AMP biosynthesis via de novo pathway in Frigoriflavimonas asaccharolytica

Class: Purine metabolism. Proteins placed by automatic annotation (unreviewed entries).

Sub-pathway: AMP from IMP
Step 1 of 2: adenylosuccinate synthase (EC 6.3.4.4). Genes: purA (HNQ03_002988, A0A8J8GCB2)
  IMP + L-aspartate + GTP = N(6)-(1,2-dicarboxyethyl)-AMP + GDP + phosphate + 2 H(+) [RHEA:15753]
Step 2 of 2: adenylosuccinate lyase (EC 4.3.2.2). Genes: HNQ03_000738 (A0A8J8G603)
  N(6)-(1,2-dicarboxyethyl)-AMP = fumarate + AMP [RHEA:16853]
  (2S)-2-[5-amino-1-(5-phospho-beta-D-ribosyl)imidazole-4-carboxamido]succinate = 5-amino-1-(5-phospho-beta-D-ribosyl)imidazole-4-carboxamide + fumarate [RHEA:23920]
